Cell Envelope Biosynthesis in Solibacillus silvestris DSM 12223
Subsystem of EMBL GEMs Solibacillus silvestris DSM 12223, a genome-scale metabolic model of Solibacillus silvestris DSM 12223. It holds 97 reactions and 34 genes.
The model file names no subsystems; reactions are grouped by the subsystem or pathway that their identifiers have in BiGG, VMH, KEGG or MetaCyc, so a group may be only a fragment of its pathway.

1. 3-oxoacyl-[acyl-carrier-protein] reductase (n-C4:0), EC 1.1.1.100
   Acetoacetyl-ACP + H+ + NADPH <-> (3R)-3-Hydroxyacyl-[acyl-carrier protein] + NADP+  (cytosol)
   Genes: WP_008403788.1 or WP_008403999.1 or WP_008404573.1 or WP_008407977.1 or WP_008408757.1

2. 3-hydroxyacyl-[acyl-carrier-protein] dehydratase (n-C4:0), EC 4.2.1.58
   (3R)-3-Hydroxyacyl-[acyl-carrier protein] -> But-2-enoyl-[acyl-carrier protein] + H2O  (cytosol)

3. Enoyl-[acyl-carrier-protein] reductase (NADH) (n-C4:0), EC 2.3.1.-
   But-2-enoyl-[acyl-carrier protein] + H+ + NADH -> Butyryl-ACP (n-C4:0ACP) + NAD+  (cytosol)
   Genes: WP_008403457.1

4. 3-oxoacyl-[acyl-carrier-protein] synthase (n-C6:0), EC 2.3.1.86
   Butyryl-ACP (n-C4:0ACP) + H+ + Malonyl-[acyl-carrier protein] -> 3-Oxohexanoyl-[acyl-carrier protein] + Acyl carrier protein + CO2  (cytosol)
   Genes: WP_008403171.1

5. 3-oxoacyl-[acyl-carrier-protein] reductase (n-C6:0), EC 2.3.1.86
   3-Oxohexanoyl-[acyl-carrier protein] + H+ + NADPH <-> (R)-3-Hydroxyhexanoyl-[acyl-carrier protein] + NADP+  (cytosol)
   Genes: WP_008403788.1 or WP_008403999.1 or WP_008404573.1 or WP_008407977.1 or WP_008408757.1

6. 3-hydroxyacyl-[acyl-carrier-protein] dehydratase (n-C6:0), EC 4.2.1.59
   (R)-3-Hydroxyhexanoyl-[acyl-carrier protein] -> H2O + Trans-Hex-2-enoyl-[acyl-carrier protein]  (cytosol)

7. Enoyl-[acyl-carrier-protein] reductase (NADH) (n-C6:0), EC 2.3.1.-
   H+ + NADH + Trans-Hex-2-enoyl-[acyl-carrier protein] -> Hexanoyl-ACP (n-C6:0ACP) + NAD+  (cytosol)
   Genes: WP_008403457.1

8. 3-oxoacyl-[acyl-carrier-protein] synthase (n-C8:0), EC 2.3.1.86
   H+ + Hexanoyl-ACP (n-C6:0ACP) + Malonyl-[acyl-carrier protein] -> 3-Oxooctanoyl-[acyl-carrier protein] + Acyl carrier protein + CO2  (cytosol)
   Genes: WP_008403171.1

9. 3-oxoacyl-[acyl-carrier-protein] reductase (n-C8:0), EC 2.3.1.86
   3-Oxooctanoyl-[acyl-carrier protein] + H+ + NADPH <-> (R)-3-Hydroxyoctanoyl-[acyl-carrier protein] + NADP+  (cytosol)
   Genes: WP_008403788.1 or WP_008403999.1 or WP_008404573.1 or WP_008407977.1 or WP_008408757.1

10. 3-hydroxyacyl-[acyl-carrier-protein] dehydratase (n-C8:0), EC 4.2.1.59
   (R)-3-Hydroxyoctanoyl-[acyl-carrier protein] -> H2O + Trans-Oct-2-enoyl-[acyl-carrier protein]  (cytosol)

11. Enoyl-[acyl-carrier-protein] reductase (NADH) (n-C8:0), EC 2.3.1.-
   H+ + NADH + Trans-Oct-2-enoyl-[acyl-carrier protein] -> NAD+ + Octanoyl-ACP (n-C8:0ACP)  (cytosol)
   Genes: WP_008403457.1

12. 3-oxoacyl-[acyl-carrier-protein] synthase (n-C10:0), EC 2.3.1.86
   H+ + Malonyl-[acyl-carrier protein] + Octanoyl-ACP (n-C8:0ACP) -> 3-Oxodecanoyl-[acyl-carrier protein] + Acyl carrier protein + CO2  (cytosol)
   Genes: WP_008403171.1

13. 3-oxoacyl-[acyl-carrier-protein] reductase (n-C10:0), EC 2.3.1.86
   3-Oxodecanoyl-[acyl-carrier protein] + H+ + NADPH <-> (R)-3-Hydroxydecanoyl-[acyl-carrier protein] + NADP+  (cytosol)
   Genes: WP_008403788.1 or WP_008403999.1 or WP_008404573.1 or WP_008407977.1 or WP_008408757.1

14. 3-hydroxyacyl-[acyl-carrier-protein] dehydratase (n-C10:0), EC 4.2.1.59
   (R)-3-Hydroxydecanoyl-[acyl-carrier protein] -> H2O + Trans-Dec-2-enoyl-[acyl-carrier protein]  (cytosol)

15. Enoyl-[acyl-carrier-protein] reductase (NADH) (n-C10:0), EC 2.3.1.-
   H+ + NADH + Trans-Dec-2-enoyl-[acyl-carrier protein] -> Decanoyl-ACP (n-C10:0ACP) + NAD+  (cytosol)
   Genes: WP_008403457.1

16. 3-oxoacyl-[acyl-carrier-protein] synthase (n-C12:0), EC 2.3.1.86
   Decanoyl-ACP (n-C10:0ACP) + H+ + Malonyl-[acyl-carrier protein] -> 3-Oxododecanoyl-[acyl-carrier protein] + Acyl carrier protein + CO2  (cytosol)
   Genes: WP_008403171.1

17. 3-oxoacyl-[acyl-carrier-protein] reductase (n-C12:0), EC 2.3.1.86
   3-Oxododecanoyl-[acyl-carrier protein] + H+ + NADPH <-> (R)-3-Hydroxydodecanoyl-[acyl-carrier protein] + NADP+  (cytosol)
   Genes: WP_008403788.1 or WP_008403999.1 or WP_008404573.1 or WP_008407977.1 or WP_008408757.1

18. 3-hydroxyacyl-[acyl-carrier-protein] dehydratase (n-C12:0), EC 4.2.1.59
   (R)-3-Hydroxydodecanoyl-[acyl-carrier protein] -> H2O + Trans-Dodec-2-enoyl-[acyl-carrier protein]  (cytosol)

19. Enoyl-[acyl-carrier-protein] reductase (NADH) (n-C12:0), EC 2.3.1.-
   H+ + NADH + Trans-Dodec-2-enoyl-[acyl-carrier protein] -> Dodecanoyl-ACP (n-C12:0ACP) + NAD+  (cytosol)
   Genes: WP_008403457.1

20. 3-oxoacyl-[acyl-carrier-protein] synthase (n-C14:0), EC 2.3.1.86
   Dodecanoyl-ACP (n-C12:0ACP) + H+ + Malonyl-[acyl-carrier protein] -> 3-Oxotetradecanoyl-[acyl-carrier protein] + Acyl carrier protein + CO2  (cytosol)
   Genes: WP_008403171.1

21. 3-oxoacyl-[acyl-carrier-protein] reductase (n-C14:0), EC 2.3.1.86
   3-Oxotetradecanoyl-[acyl-carrier protein] + H+ + NADPH <-> (R)-3-Hydroxytetradecanoyl-[acyl-carrier protein] + NADP+  (cytosol)
   Genes: WP_008403788.1 or WP_008403999.1 or WP_008404573.1 or WP_008407977.1 or WP_008408757.1

22. 3-hydroxyacyl-[acyl-carrier-protein] dehydratase (n-C14:0), EC 4.2.1.59
   (R)-3-Hydroxytetradecanoyl-[acyl-carrier protein] -> H2O + Trans-Tetradec-2-enoyl-[acyl-carrier protein]  (cytosol)

23. Enoyl-[acyl-carrier-protein] reductase (NADH) (n-C14:0), EC 2.3.1.-
   H+ + NADH + Trans-Tetradec-2-enoyl-[acyl-carrier protein] -> Myristoyl-ACP (n-C14:0ACP) + NAD+  (cytosol)
   Genes: WP_008403457.1

24. 3-oxoacyl-[acyl-carrier-protein] synthase (n-C16:0), EC 2.3.1.86
   H+ + Malonyl-[acyl-carrier protein] + Myristoyl-ACP (n-C14:0ACP) -> 3-Oxohexadecanoyl-[acyl-carrier protein] + Acyl carrier protein + CO2  (cytosol)
   Genes: WP_008403171.1

25. 3-oxoacyl-[acyl-carrier-protein] reductase (n-C16:0), EC 2.3.1.86
   3-Oxohexadecanoyl-[acyl-carrier protein] + H+ + NADPH <-> R-3-hydroxypalmitoyl-[acyl-carrier protein] + NADP+  (cytosol)
   Genes: WP_008403788.1 or WP_008403999.1 or WP_008404573.1 or WP_008407977.1 or WP_008408757.1

26. 3-hydroxyacyl-[acyl-carrier-protein] dehydratase (n-C16:0), EC 4.2.1.59
   R-3-hydroxypalmitoyl-[acyl-carrier protein] -> H2O + Trans-Hexadec-2-enoyl-[acyl-carrier protein]  (cytosol)

27. Enoyl-[acyl-carrier-protein] reductase (NADH) (n-C16:0), EC 1.3.1.9
   H+ + NADH + Trans-Hexadec-2-enoyl-[acyl-carrier protein] -> NAD+ + Palmitoyl-ACP (n-C16:0ACP)  (cytosol)
   Genes: WP_008403457.1

28. 3-oxoacyl-[acyl-carrier-protein] synthase (n-C18:0), EC 2.3.1.41
   H+ + Malonyl-[acyl-carrier protein] + Palmitoyl-ACP (n-C16:0ACP) -> 3-Oxooctadecanoyl-[acyl-carrier protein] + Acyl carrier protein + CO2  (cytosol)
   Genes: WP_008403171.1

29. 3-oxoacyl-[acyl-carrier-protein] reductase (n-C18:0), EC 1.1.1.100
   3-Oxooctadecanoyl-[acyl-carrier protein] + H+ + NADPH <-> (R)-3-Hydroxyoctadecanoyl-[acyl-carrier protein] + NADP+  (cytosol)
   Genes: WP_008403788.1 or WP_008403999.1 or WP_008404573.1 or WP_008407977.1 or WP_008408757.1

30. 3-hydroxyacyl-[acyl-carrier-protein] dehydratase (n-C18:0), EC 4.2.1.61
   (R)-3-Hydroxyoctadecanoyl-[acyl-carrier protein] -> H2O + Trans-octadec-2-enoyl-[acyl-carrier protein]  (cytosol)

31. Enoyl-[acyl-carrier-protein] reductase (NADH) (n-C18:0), EC 1.3.1.9
   H+ + NADH + Trans-octadec-2-enoyl-[acyl-carrier protein] -> NAD+ + Octadecanoyl-ACP (n-C18:0ACP)  (cytosol)
   Genes: WP_008403457.1

32. Acyl-[acyl-carrier-protein] synthetase (n-C14:0), EC 6.2.1.20
   Acyl carrier protein + ATP + Tetradecanoate (n-C14:0) -> AMP + Myristoyl-ACP (n-C14:0ACP) + Diphosphate  (cytosol)

33. Acyl-[acyl-carrier-protein] synthetase  (n-C16:1)
   Acyl carrier protein + ATP + Hexadecenoate (n-C16:1) -> AMP + Cis-hexadec-9-enoyl-[acyl-carrier protein] (n-C16:1) + Diphosphate  (cytosol)

34. 3-oxoacyl-[acyl-carrier-protein] synthase (n-C18:1), EC 2.3.1.179
   H+ + Cis-hexadec-9-enoyl-[acyl-carrier protein] (n-C16:1) + Malonyl-[acyl-carrier protein] -> 3-oxo-cis-vacc-11-enoyl-[acyl-carrier protein] + Acyl carrier protein + CO2  (cytosol)
   Genes: WP_008403171.1

35. 3-oxoacyl-[acyl-carrier-protein] reductase (n-C18:1), EC 1.1.1.100
   3-oxo-cis-vacc-11-enoyl-[acyl-carrier protein] + H+ + NADPH -> (R)-3-hydroxy-cis-vacc-11-enoyl-[acyl-carrier protein] + NADP+  (cytosol)
   Genes: WP_008403788.1 or WP_008403999.1 or WP_008404573.1 or WP_008407977.1 or WP_008408757.1

36. 3-hydroxyacyl-[acyl-carrier-protein] dehydratase (n-C18:1), EC 4.2.1.61
   (R)-3-hydroxy-cis-vacc-11-enoyl-[acyl-carrier protein] -> H2O + Trans-3-cis-11-vacceoyl-[acyl-carrier protein]  (cytosol)

37. Enoyl-[acyl-carrier-protein] reductase (NADH) (n-C18:1), EC 1.3.1.9
   H+ + NADH + Trans-3-cis-11-vacceoyl-[acyl-carrier protein] -> NAD+ + Cis-octadec-11-enoyl-[acyl-carrier protein] (n-C18:1)  (cytosol)
   Genes: WP_008403457.1

38. Acyl-[acyl-carrier-protein] synthetase  (n-C10:0), EC 6.2.1.20
   Acyl carrier protein + ATP + Decanoate (n-C10:0) -> AMP + Decanoyl-ACP (n-C10:0ACP) + Diphosphate  (cytosol)

39. Acyl-[acyl-carrier-protein] synthetase  (n-C8:0), EC 6.2.1.
   Acyl carrier protein + ATP + Octanoate (n-C8:0) -> AMP + Octanoyl-ACP (n-C8:0ACP) + Diphosphate  (cytosol)

40. Trans-2-decenoyl-ACP isomerase
   Trans-Dec-2-enoyl-[acyl-carrier protein] <-> Cis-dec-3-enoyl-[acyl-carrier protein] (n-C10:1)  (cytosol)

41. 3-oxoacyl-[acyl-carrier-protein] synthase (n-C12:1), EC 2.3.1.41
   Cis-dec-3-enoyl-[acyl-carrier protein] (n-C10:1) + H+ + Malonyl-[acyl-carrier protein] -> 3-oxo-cis-dodec-5-enoyl-[acyl-carrier protein] + Acyl carrier protein + CO2  (cytosol)
   Genes: WP_008403171.1

42. 3-oxoacyl-[acyl-carrier-protein] reductase (n-C12:1), EC 1.1.1.100
   3-oxo-cis-dodec-5-enoyl-[acyl-carrier protein] + H+ + NADPH -> (R)-3-hydroxy-cis-dodec-5-enoyl-[acyl-carrier protein] + NADP+  (cytosol)
   Genes: WP_008403788.1 or WP_008403999.1 or WP_008404573.1 or WP_008407977.1 or WP_008408757.1

43. 3-hydroxyacyl-[acyl-carrier-protein] dehydratase (n-C12:1), EC 4.2.1.61
   (R)-3-hydroxy-cis-dodec-5-enoyl-[acyl-carrier protein] -> H2O + Trans-3-cis-5-dodecenoyl-[acyl-carrier protein]  (cytosol)

44. Enoyl-[acyl-carrier-protein] reductase (NADH) (n-C12:1), EC 1.3.1.9
   H+ + NADH + Trans-3-cis-5-dodecenoyl-[acyl-carrier protein] -> Cis-dodec-5-enoyl-[acyl-carrier protein] (n-C12:1) + NAD+  (cytosol)
   Genes: WP_008403457.1

45. 3-oxoacyl-[acyl-carrier-protein] synthase (n-C14:1), EC 2.3.1.41
   Cis-dodec-5-enoyl-[acyl-carrier protein] (n-C12:1) + H+ + Malonyl-[acyl-carrier protein] -> 3-oxo-cis-myristol-7-eoyl-[acyl-carrier protein] + Acyl carrier protein + CO2  (cytosol)
   Genes: WP_008403171.1

46. 3-oxoacyl-[acyl-carrier-protein] reductase (n-C14:1), EC 1.1.1.100
   3-oxo-cis-myristol-7-eoyl-[acyl-carrier protein] + H+ + NADPH -> (R)-3-hydroxy-cis-myristol-7-eoyl-[acyl-carrier protein] + NADP+  (cytosol)
   Genes: WP_008403788.1 or WP_008403999.1 or WP_008404573.1 or WP_008407977.1 or WP_008408757.1

47. 3-hydroxyacyl-[acyl-carrier-protein] dehydratase (n-C14:1), EC 4.2.1.61
   (R)-3-hydroxy-cis-myristol-7-eoyl-[acyl-carrier protein] -> H2O + Trans-3-cis-7-myristoleoyl-[acyl-carrier protein]  (cytosol)

48. Enoyl-[acyl-carrier-protein] reductase (NADH) (n-C14:1), EC 1.3.1.9
   H+ + NADH + Trans-3-cis-7-myristoleoyl-[acyl-carrier protein] -> NAD+ + Cis-tetradec-7-enoyl-[acyl-carrier protein] (n-C14:1)  (cytosol)
   Genes: WP_008403457.1

49. 3-oxoacyl-[acyl-carrier-protein] synthase (n-C16:1), EC 2.3.1.41
   H+ + Malonyl-[acyl-carrier protein] + Cis-tetradec-7-enoyl-[acyl-carrier protein] (n-C14:1) -> 3-oxo-cis-palm-9-eoyl-[acyl-carrier protein] + Acyl carrier protein + CO2  (cytosol)
   Genes: WP_008403171.1

50. 3-oxoacyl-[acyl-carrier-protein] reductase (n-C16:1), EC 1.1.1.100
   3-oxo-cis-palm-9-eoyl-[acyl-carrier protein] + H+ + NADPH -> (R)-3-hydroxy-cis-palm-9-eoyl-[acyl-carrier protein] + NADP+  (cytosol)
   Genes: WP_008403788.1 or WP_008403999.1 or WP_008404573.1 or WP_008407977.1 or WP_008408757.1

51. 3-hydroxyacyl-[acyl-carrier-protein] dehydratase (n-C16:1), EC 4.2.1.61
   (R)-3-hydroxy-cis-palm-9-eoyl-[acyl-carrier protein] -> H2O + Trans-3-cis-9-palmitoleoyl-[acyl-carrier protein]  (cytosol)

52. Enoyl-[acyl-carrier-protein] reductase (NADH) (n-C16:1), EC 1.3.1.9
   H+ + NADH + Trans-3-cis-9-palmitoleoyl-[acyl-carrier protein] -> Cis-hexadec-9-enoyl-[acyl-carrier protein] (n-C16:1) + NAD+  (cytosol)
   Genes: WP_008403457.1

53. D-alanine-D-alanine ligase (reversible), EC 6.3.2.4
   2 D-Alanine + ATP <-> ADP + D-Alanyl-D-alanine + H+ + Phosphate  (cytosol)
   Genes: WP_008405791.1

54. UDP-N-acetylmuramoyl-L-alanyl-D-glutamyl-meso-2,6-diaminopimeloyl-D-alanyl-D-alanine synthetase, EC 6.3.2.10
   D-Alanyl-D-alanine + ATP + UDP-N-acetylmuramoyl-L-alanyl-D-gamma-glutamyl-meso-2,6-diaminopimelate -> ADP + H+ + Phosphate + UDP-N-acetylmuramoyl-L-alanyl-D-glutamyl-meso-2,6-diaminopimeloyl-D-alanyl-D-alanine  (cytosol)
   Genes: WP_008405790.1

55. Phospho-N-acetylmuramoyl-pentapeptide-transferase (meso-2,6-diaminopimelate), EC 2.7.8.13
   Undecaprenyl phosphate + UDP-N-acetylmuramoyl-L-alanyl-D-glutamyl-meso-2,6-diaminopimeloyl-D-alanyl-D-alanine -> Undecaprenyl-diphospho-N-acetylmuramoyl-L-alanyl-D-glutamyl-meso-2,6-diaminopimeloyl-D-alanyl-D-alanine + UMP  (cytosol)
   Genes: WP_008403399.1

56. UDP-N-acetylglucosamine-N-acetylmuramyl-(pentapeptide)pyrophosphoryl-undecaprenol N-acetylglucosamine transferase, EC 2.4.1.227
   UDP-N-acetyl-D-glucosamine + Undecaprenyl-diphospho-N-acetylmuramoyl-L-alanyl-D-glutamyl-meso-2,6-diaminopimeloyl-D-alanyl-D-alanine -> H+ + Undecaprenyl-diphospho-N-acetylmuramoyl-(N-acetylglucosamine)-L-ala-D-glu-meso-2,6-diaminopimeloyl-D-ala-D-ala + UDP  (cytosol)
   Genes: WP_008407275.1

57. PBP substrate translocator
   Undecaprenyl-diphospho-N-acetylmuramoyl-(N-acetylglucosamine)-L-ala-D-glu-meso-2,6-diaminopimeloyl-D-ala-D-ala [cytosol] <-> Undecaprenyl-diphospho-N-acetylmuramoyl-(N-acetylglucosamine)-L-ala-D-glu-meso-2,6-diaminopimeloyl-D-ala-D-ala [extracellular space]
   Genes: WP_008403395.1

58. Murein polymerizing transglycosylase 2 (three linked units)
   Two linked disacharide pentapeptide murein units (uncrosslinked, middle of chain) + Undecaprenyl-diphospho-N-acetylmuramoyl-(N-acetylglucosamine)-L-ala-D-glu-meso-2,6-diaminopimeloyl-D-ala-D-ala -> H+ + Three linked disacharide pentapeptide murein units (uncrosslinked, middle of chain) + Undecaprenyl diphosphate  (extracellular space)
   Genes: WP_008407876.1

59. Murein crosslinking transpeptidase 1A:(A2pm->D-ala) (periplasm)
   Three linked disacharide pentapeptide murein units (uncrosslinked, middle of chain) -> 2 D-Alanine + Three disacharide linked murein units (pentapeptide crosslinked tetrapeptide (A2pm->D-ala) tetrapeptide corsslinked tetrapeptide (A2pm->D-ala)) (middle of chain)  (extracellular space)
   Genes: WP_008407876.1

60. Murein D,D-carboxypeptidase (murein5px4px4p) (periplasm), EC 3.4.16.4
   H2O + Three disacharide linked murein units (pentapeptide crosslinked tetrapeptide (A2pm->D-ala) tetrapeptide corsslinked tetrapeptide (A2pm->D-ala)) (middle of chain) -> D-Alanine + Three disacharide linked murein units (tetrapeptide crosslinked tetrapeptide (A2pm->D-ala) & tetrapeptide corsslinked tetrapeptide (A2pm->D-ala)) (middle of chain)  (extracellular space)
   Genes: WP_008408099.1 or WP_008408587.1

61. Murein polymerizing transglycosylase
   2 Undecaprenyl-diphospho-N-acetylmuramoyl-(N-acetylglucosamine)-L-ala-D-glu-meso-2,6-diaminopimeloyl-D-ala-D-ala -> 2 H+ + Two linked disacharide pentapeptide murein units (uncrosslinked, middle of chain) + 2 Undecaprenyl diphosphate  (extracellular space)
   Genes: WP_008407876.1

62. Murein crosslinking transpeptidase 1A:(A2pm->D-ala) (periplasm)
   Two linked disacharide pentapeptide murein units (uncrosslinked, middle of chain) -> D-Alanine + Two disacharide linked murein units, pentapeptide crosslinked tetrapeptide (A2pm->D-ala) (middle of chain)  (extracellular space)
   Genes: WP_008407876.1

63. Murein D,D-carboxypeptidase (murein5px4p) (periplasm), EC 3.4.16.4
   H2O + Two disacharide linked murein units, pentapeptide crosslinked tetrapeptide (A2pm->D-ala) (middle of chain) -> D-Alanine + Two disacharide linked murein units, tetrapeptide corsslinked tetrapeptide (A2pm->D-ala) (middle of chain)  (extracellular space)
   Genes: WP_008408099.1 or WP_008408587.1

64. Murein crosslinking transpeptidase 1B:(A2pm->A2pm) (periplasm)
   Two linked disacharide pentapeptide murein units (uncrosslinked, middle of chain) -> D-Alanyl-D-alanine + Two disacharide linked murein units, pentapeptide corsslinked tripeptide (A2pm->A2pm) (middle of chain)  (extracellular space)
   Genes: WP_008407876.1

65. Murein D,D-carboxypeptidase (murein5p5p) (periplasm), EC 3.4.16.4
   H2O + Two linked disacharide pentapeptide murein units (uncrosslinked, middle of chain) -> D-Alanine + Two linked disacharide pentapeptide and tetrapeptide murein units (uncrosslinked, middle of chain)  (extracellular space)
   Genes: WP_008408099.1 or WP_008408587.1

66. Murein D,D-carboxypeptidase (murein5p4p) (periplasm), EC 3.4.16.4
   H2O + Two linked disacharide pentapeptide and tetrapeptide murein units (uncrosslinked, middle of chain) -> D-Alanine + Two linked disacharide tetrapeptide murein units (uncrosslinked, middle of chain)  (extracellular space)
   Genes: WP_008408099.1 or WP_008408587.1

67. Fatty-acid-CoA ligase (decanoate transport via vectoral Co-A coupling)
   ATP [cytosol] + CoA [cytosol] + Decanoate (n-C10:0) [periplasm] + H+ [periplasm] -> AMP [cytosol] + Decanoyl-CoA (n-C10:0CoA) [cytosol] + H+ [cytosol] + Diphosphate [cytosol]
   Genes: WP_008405265.1 or WP_008406036.1 or WP_008406498.1

68. Fatty-acid-CoA thioesterase (decanoate), EC 3.1.2.2
   Decanoyl-CoA (n-C10:0CoA) + H2O -> CoA + Decanoate (n-C10:0) + H+  (cytosol)

69. Fatty-acid-CoA ligase (dodecanoate transport via vectoral Co-A coupling)
   ATP [cytosol] + CoA [cytosol] + Dodecanoate (n-C12:0) [periplasm] + H+ [periplasm] -> AMP [cytosol] + Dodecanoyl-CoA (n-C12:0CoA) [cytosol] + H+ [cytosol] + Diphosphate [cytosol]
   Genes: WP_008405265.1 or WP_008406036.1 or WP_008406498.1

70. Fatty-acid-CoA ligase (tetradecanoate transport via vectoral Co-A coupling)
   ATP [cytosol] + CoA [cytosol] + H+ [periplasm] + Tetradecanoate (n-C14:0) [periplasm] -> AMP [cytosol] + H+ [cytosol] + Diphosphate [cytosol] + Tetradecanoyl-CoA (n-C14:0CoA) [cytosol]
   Genes: WP_008405265.1 or WP_008406036.1 or WP_008406498.1

71. Fatty-acid-CoA thioesterase (tetradecanoate), EC 3.1.2.2
   H2O + Tetradecanoyl-CoA (n-C14:0CoA) -> CoA + H+ + Tetradecanoate (n-C14:0)  (cytosol)
   Genes: WP_008406119.1

72. Fatty-acid-CoA ligase (tetradecenoate transport via vectoral Co-A coupling)
   ATP [cytosol] + CoA [cytosol] + H+ [periplasm] + Tetradecenoate (n-C14:1) [periplasm] -> AMP [cytosol] + H+ [cytosol] + Diphosphate [cytosol] + Tetradecenoyl-CoA (n-C14:1CoA) [cytosol]
   Genes: WP_008405265.1 or WP_008406036.1 or WP_008406498.1

73. Fatty-acid-CoA ligase (hexadecanoate transport via vectoral Co-A coupling)
   ATP [cytosol] + CoA [cytosol] + H+ [periplasm] + Hexadecanoate (n-C16:0) [periplasm] -> AMP [cytosol] + H+ [cytosol] + Palmitoyl-CoA (n-C16:0CoA) [cytosol] + Diphosphate [cytosol]
   Genes: WP_008405265.1 or WP_008406036.1 or WP_008406498.1

74. Fatty-acid-CoA thioesterase (hexadecanoate), EC 3.1.2.22
   H2O + Palmitoyl-CoA (n-C16:0CoA) -> CoA + H+ + Hexadecanoate (n-C16:0)  (cytosol)
   Genes: WP_008406119.1

75. Fatty-acid-CoA ligase (hexadecenoate transport via vectoral Co-A coupling)
   ATP [cytosol] + CoA [cytosol] + H+ [periplasm] + Hexadecenoate (n-C16:1) [periplasm] -> AMP [cytosol] + H+ [cytosol] + Hexadecenoyl-CoA (n-C16:1CoA) [cytosol] + Diphosphate [cytosol]
   Genes: WP_008405265.1 or WP_008406036.1 or WP_008406498.1

76. Fatty-acid-CoA thioesterase (hexadecenoate)
   H2O + Hexadecenoyl-CoA (n-C16:1CoA) -> CoA + H+ + Hexadecenoate (n-C16:1)  (cytosol)
   Genes: WP_008406119.1

77. Fatty-acid-CoA ligase (octadecanoate transport via vectoral Co-A coupling)
   ATP [cytosol] + CoA [cytosol] + H+ [periplasm] + Octadecanoate (n-C18:0) [periplasm] -> AMP [cytosol] + H+ [cytosol] + Diphosphate [cytosol] + Stearoyl-CoA (n-C18:0CoA) [cytosol]
   Genes: WP_008405265.1 or WP_008406036.1 or WP_008406498.1

78. Fatty-acid-CoA ligase (octadecenoate transport via vectoral Co-A coupling)
   ATP [cytosol] + CoA [cytosol] + H+ [periplasm] + Octadecenoate (n-C18:1) [periplasm] -> AMP [cytosol] + H+ [cytosol] + Octadecenoyl-CoA (n-C18:1CoA) [cytosol] + Diphosphate [cytosol]
   Genes: WP_008405265.1 or WP_008406036.1 or WP_008406498.1

79. Fatty-acid-CoA ligase (hexanoate transport via vectoral Co-A coupling)
   ATP [cytosol] + CoA [cytosol] + H+ [periplasm] + Hexanoate (n-C6:0) [periplasm] -> AMP [cytosol] + H+ [cytosol] + Hexanoyl-CoA (n-C6:0CoA) [cytosol] + Diphosphate [cytosol]
   Genes: WP_008405265.1 or WP_008406036.1 or WP_008406498.1

80. Fatty-acid-CoA thioesterase (hexanoate)
   H2O + Hexanoyl-CoA (n-C6:0CoA) -> CoA + H+ + Hexanoate (n-C6:0)  (cytosol)

81. Fatty-acid-CoA ligase (octanoate transport via vectoral Co-A coupling)
   ATP [cytosol] + CoA [cytosol] + H+ [periplasm] + Octanoate (n-C8:0) [periplasm] -> AMP [cytosol] + H+ [cytosol] + Octanoyl-CoA (n-C8:0CoA) [cytosol] + Diphosphate [cytosol]
   Genes: WP_008405265.1 or WP_008406036.1 or WP_008406498.1

82. Fatty-acid-CoA thioesterase (octanoate)
   H2O + Octanoyl-CoA (n-C8:0CoA) -> CoA + H+ + Octanoate (n-C8:0)  (cytosol)

83. Glucosamine-1-phosphate N-acetyltransferase, EC 2.3.1.157
   Acetyl-CoA + D-Glucosamine 1-phosphate -> N-Acetyl-D-glucosamine 1-phosphate + CoA + H+  (cytosol)
   Genes: WP_008408288.1

84. UDP-N-acetylglucosamine diphosphorylase, EC 2.7.7.23
   N-Acetyl-D-glucosamine 1-phosphate + H+ + UTP -> Diphosphate + UDP-N-acetyl-D-glucosamine  (cytosol)
   Genes: WP_008408288.1

85. UDP-N-acetylglucosamine 1-carboxyvinyltransferase, EC 2.5.1.7
   Phosphoenolpyruvate + UDP-N-acetyl-D-glucosamine -> Phosphate + UDP-N-acetyl-3-O-(1-carboxyvinyl)-D-glucosamine  (cytosol)
   Genes: WP_008404441.1 or WP_008404487.1

86. UDP-N-acetylenolpyruvoylglucosamine reductase, EC 1.3.1.98
   H+ + NADPH + UDP-N-acetyl-3-O-(1-carboxyvinyl)-D-glucosamine -> NADP+ + UDP-N-acetylmuramate  (cytosol)
   Genes: WP_008405816.1

87. UDP-N-acetylmuramoyl-L-alanine synthetase, EC 6.3.2.8
   L-Alanine + ATP + UDP-N-acetylmuramate -> ADP + H+ + Phosphate + UDP-N-acetylmuramoyl-L-alanine  (cytosol)
   Genes: WP_008408226.1

88. UDP-N-acetylmuramoyl-L-alanyl-D-glutamate synthetase, EC 6.3.2.9
   ATP + D-Glutamate + UDP-N-acetylmuramoyl-L-alanine -> ADP + H+ + Phosphate + UDP-N-acetylmuramoyl-L-alanyl-D-glutamate  (cytosol)
   Genes: WP_008403398.1

89. UDP-N-acetylmuramoyl-L-alanyl-D-glutamyl-meso-2,6-diaminopimelate synthetase, EC 6.3.2.13
   Meso-2,6-Diaminoheptanedioate + ATP + UDP-N-acetylmuramoyl-L-alanyl-D-glutamate -> ADP + H+ + Phosphate + UDP-N-acetylmuramoyl-L-alanyl-D-gamma-glutamyl-meso-2,6-diaminopimelate  (cytosol)
   Genes: WP_008403433.1 or WP_008403530.1

90. Glutamine-fructose-6-phosphate transaminase, EC 2.6.1.16
   D-Fructose 6-phosphate + L-Glutamine -> D-Glucosamine 6-phosphate + L-Glutamate  (cytosol)
   Genes: WP_008405965.1

91. Phosphoglucosamine mutase, EC 5.4.2.10
   D-Glucosamine 1-phosphate <-> D-Glucosamine 6-phosphate  (cytosol)
   Genes: WP_008405968.1

92. Glutamate racemase, EC 5.1.1.3
   D-Glutamate <-> L-Glutamate  (cytosol)
   Genes: WP_008405043.1

93. Mannose-1-phosphate guanylyltransferase (GDP), EC 2.7.7.22
   GDP + H+ + D-Mannose 1-phosphate -> GDP-D-mannose + Phosphate  (cytosol)

94. GDP-mannose mannosyl hydrolase
   GDP-D-mannose + H2O -> GDP + H+ + D-Mannose  (cytosol)
   Genes: WP_008408830.1

95. Murein D,D-carboxypeptidase (murein5p3p) (periplasm), EC 3.4.16.4
   H2O + Two linked disacharide pentapeptide and tripeptide murein units (uncrosslinked, middle of chain) -> D-Alanine + Two linked disacharide tetrapeptide and tripeptide murein units (uncrosslinked, middle of chain)  (extracellular space)
   Genes: WP_008408099.1 or WP_008408587.1

96. Myo-inositol 1-phosphatase, EC 3.1.3.25
   H2O + 1D-myo-Inositol 1-phosphate -> Myo-Inositol + Phosphate  (cytosol)
   Genes: WP_008403453.1

97. Undecaprenyl-diphosphatase
   H2O + Undecaprenyl diphosphate -> H+ + Phosphate + Undecaprenyl phosphate  (cytosol)
   Genes: WP_008404662.1 or WP_008406263.1